Organism: Maribacter arcticus. Proteins placed by automatic annotation (unreviewed entries).

Member: molybdopterin molybdotransferase (EC 2.10.1.1). Genes: SAMN05660866_01744 (A0A1T5BLJ6)
  adenylyl-molybdopterin + molybdate = Mo-molybdopterin + AMP + H(+) [RHEA:35047]
Member: GTP 3',8-cyclase (EC 4.1.99.22). Genes: SAMN05660866_01743 (A0A1T5BMS0)
  GTP + AH2 + S-adenosyl-L-methionine = (8S)-3',8-cyclo-7,8-dihydroguanosine 5'-triphosphate + 5'-deoxyadenosine + L-methionine + A + H(+) [RHEA:49576]
Member: cyclic pyranopterin monophosphate synthase (EC 4.6.1.17). Genes: SAMN05660866_01750 (A0A1T5BMX3)
  (8S)-3',8-cyclo-7,8-dihydroguanosine 5'-triphosphate = cyclic pyranopterin phosphate + diphosphate [RHEA:49580]
Other members. Genes: SAMN05660866_01752 (A0A1T5BLV4)

Pathway: molybdopterin biosynthesis (cofactor biosynthesis) in Maribacter arcticus.
